Lipopolysaccharide Biosynthesis / Recycling in Mycobacterium hassiacum DSM 44199
Subsystem of EMBL GEMs Mycobacterium hassiacum DSM 44199, a genome-scale metabolic model of Mycobacterium hassiacum DSM 44199. It holds 4 reactions.
The model file names no subsystems; reactions are grouped by the subsystem or pathway that their identifiers have in BiGG, VMH, KEGG or MetaCyc, so a group may be only a fragment of its pathway.

- Undecaprenyl phosphate + UDPgalactose => UMP + Undecaprenyl-diphosphate-galactose in the cytosol. Galactosyltransferase LPS O antigen biosynthesis, no gene assigned.
- DTDP-L-rhamnose + Undecaprenyl-diphosphate-galactose => DTDP + H+ + Undecaprenyl-diphosphate-galactose-rhamnose in the cytosol. Rhamnosyl transferase LPS O antigen biosynthesis, no gene assigned.
- GDP-D-mannose + Undecaprenyl-diphosphate-galactose-rhamnose => GDP + H+ + Undecaprenyl-diphosphate-galactose-rhamnose-mannose in the cytosol. Mannosyl transferase LPS O antigen biosynthesis, no gene assigned.
- Undecaprenyl-diphosphate-galactose-rhamnose-mannose + CDP-abequose => CDP + H+ + Undecaprenyl diphosphate galactose-rhamnose-mannose-abequose in the cytosol. Abequosyl transferase LPS O antigen biosynthesis, no gene assigned.